Organism: Oryza nivara. Proteins placed by automatic annotation (unreviewed entries).

Sub-pathway: AMP from IMP
Step 1 of 2: adenylosuccinate synthase (EC 6.3.4.4). Genes: PURA (A0A0E0GHJ2)
  IMP + L-aspartate + GTP = N(6)-(1,2-dicarboxyethyl)-AMP + GDP + phosphate + 2 H(+) [RHEA:15753]
Step 2 of 2: adenylosuccinate lyase (EC 4.3.2.2). Genes: ONIVA03G16010 (A0A0E0GLJ2)
  N(6)-(1,2-dicarboxyethyl)-AMP = fumarate + AMP [RHEA:16853]
  (2S)-2-[5-amino-1-(5-phospho-beta-D-ribosyl)imidazole-4-carboxamido]succinate = 5-amino-1-(5-phospho-beta-D-ribosyl)imidazole-4-carboxamide + fumarate [RHEA:23920]

Pathway: AMP biosynthesis via de novo pathway (purine metabolism) in Oryza nivara.
